FoF1-type ATP synthase in Ephemeroptericola cinctiostellae F02

Genome GCF_003339525.1 (Betaproteobacteria); 8 of 12 orthologous groups present.

- AtpA, FoF1-type ATP synthase, alpha subunit (COG0056; EC 7.1.2.2): DTO96_RS02370 (WP_114562034.1, 513 aa)
- AtpD, FoF1-type ATP synthase, beta subunit (COG0055; EC 7.1.2.2): DTO96_RS02385 (WP_114562037.1, 459 aa)
- AtpG, FoF1-type ATP synthase, gamma subunit (COG0224; EC 7.1.2.2): DTO96_RS02375 (WP_114562035.1, 294 aa)
- AtpH, FoF1-type ATP synthase, delta subunit (COG0712; EC 7.1.2.2): DTO96_RS02365 (WP_114562033.1, 177 aa)
- AtpC, FoF1-type ATP synthase, epsilon subunit (COG0355; EC 7.1.2.2): DTO96_RS02390 (WP_114562038.1, 138 aa)
- AtpB, FoF1-type ATP synthase, membrane subunit a (COG0356; EC 7.1.2.2): DTO96_RS02350 (WP_114562030.1, 285 aa)
- AtpF, FoF1-type ATP synthase, membrane subunit b or b' (COG0711; EC 7.1.2.2): DTO96_RS02360 (WP_114562032.1, 156 aa)
- AtpE, FoF1-type ATP synthase, membrane subunit c/Archaeal/vacuolar-type H+-ATPase, subunit K (COG0636; EC 7.1.2.2): DTO96_RS02355 (WP_114562031.1, 78 aa)
Not found in this genome: AtpI (COG3312), AtpZ (COG5336), Atp1 (COG5756), AtpR (COG5757)
